AGORA2 Enterococcus flavescens ERR2221217: Tyrosine metabolism
Organism: Enterococcus flavescens ERR2221217
3 reactions and 6 genes.

- Nicotinamide adenine dinucleotide + Prephenate -> 3-(4-hydroxyphenyl)pyruvate + Carbon dioxide + Nicotinamide adenine dinucleotide - reduced in the cytosol. prephenate dehydrogenase (EC 1.3.1.12), encoded by ERR2221217.contigs.RAST.CDS.1959. MetaNetX MNXR4402.
- 2-Oxoglutarate + L-tyrosine <-> 3-(4-hydroxyphenyl)pyruvate + L-glutamate in the cytosol. Tyrosine Transaminase (EC 2.6.1.1, 2.6.1.5, 2.6.1.57, 2.6.1.9), encoded by (ERR2221217.contigs.RAST.CDS.2099 or ERR2221217.contigs.RAST.CDS.3091 or ERR2221217.contigs.RAST.CDS.2320 or ERR2221217.contigs.RAST.CDS.2395) or (ERR2221217.contigs.RAST.CDS.2953 and unknown gene). KEGG R00734; MetaNetX MNXR105000.
- Nicotinamide adenine dinucleotide phosphate + Prephenate -> 3-(4-hydroxyphenyl)pyruvate + Carbon dioxide + Nicotinamide adenine dinucleotide phosphate - reduced in the cytosol. PrephenateNADP+ oxidoreductase(decarboxylating) (EC 1.3.1.13), encoded by ERR2221217.contigs.RAST.CDS.1959. MetaNetX MNXR4403.

Genes: ERR2221217.contigs.RAST.CDS.1959, ERR2221217.contigs.RAST.CDS.2099, ERR2221217.contigs.RAST.CDS.3091, ERR2221217.contigs.RAST.CDS.2320, ERR2221217.contigs.RAST.CDS.2395, ERR2221217.contigs.RAST.CDS.2953